Glycerolipid metabolism - Mesoplasma lactucae
KEGG pathway mlac00561
Organism: Mesoplasma lactucae (Prokaryotes > Bacteria > Mycoplasmatota > Mesoplasma)
The steps and any description are KEGG's general ones. This genome's genes are matched to them by orthology.
Class: Metabolism > Lipid metabolism

[Reactions]
* 1-Acyl-sn-glycerol 3-phosphate => Phosphatidate. Phosphatidate + CoA <=> 1-Acyl-sn-glycerol 3-phosphate + Acyl-CoA (R02241, EC 2.3.1.51). Catalysed by 1-acyl-sn-glycerol-3-phosphate acyltransferase: CP520_01750.
* Glycerol => sn-Glycerol 3-phosphate. ATP + Glycerol <=> ADP + sn-Glycerol 3-phosphate (R00847, EC 2.7.1.30). Catalysed by glycerol kinase: glpK (CP520_03610).
* Acyl phosphate + sn-Glycerol 3-phosphate => 1-Acyl-sn-glycerol 3-phosphate. Acyl phosphate + sn-Glycerol 3-phosphate <=> 1-Acyl-sn-glycerol 3-phosphate + Orthophosphate (R12241, EC 2.3.1.275). Catalysed by acyl phosphate:glycerol-3-phosphate acyltransferase: plsY (CP520_01335).
* Glycerone => Glycerone phosphate. Phosphoenolpyruvate + Glycerone <=> Pyruvate + Glycerone phosphate (R01012, EC 2.7.1.121). Catalysed by phosphoenolpyruvate---glycerone phosphotransferase subunit DhaK: CP520_01540; phosphoenolpyruvate---glycerone phosphotransferase subunit DhaL: dhaL (CP520_01535); phosphoenolpyruvate---glycerone phosphotransferase subunit DhaM: CP520_01530.
* Acyl-[acyl-carrier protein] => Acyl phosphate. Acyl-[acyl-carrier protein] + Orthophosphate <=> Acyl phosphate + Acyl-carrier protein (R12240, EC 2.3.1.274). Catalysed by phosphate acyltransferase: CP520_02065.
